Organism: Plenodomus lingam JN3. Proteins placed by automatic annotation (unreviewed entries).

Sub-pathway: sulfite from sulfate
Step 1 of 3: sulfate adenylyltransferase (EC 2.7.7.4); adenylyl-sulfate kinase (EC 2.7.1.25). Genes: MET3 (LEMA_P113290.1, E4ZUX7)
  sulfate + ATP + H(+) = adenosine 5'-phosphosulfate + diphosphate [RHEA:18133]
  adenosine 5'-phosphosulfate + ATP = 3'-phosphoadenylyl sulfate + ADP + H(+) [RHEA:24152]
Step 2 of 3: adenylyl-sulfate kinase (EC 2.7.1.25). Genes: LEMA_P051690.1 (E4ZMB4)
  adenosine 5'-phosphosulfate + ATP = 3'-phosphoadenylyl sulfate + ADP + H(+) [RHEA:24152]

Pathway: hydrogen sulfide biosynthesis (sulfur metabolism) in Plenodomus lingam JN3.
